Pathway: Fatty acid degradation - Gamma proteobacterium HdN1
KEGG pathway gpb00071
Organism: Gamma proteobacterium HdN1 (Prokaryotes > Bacteria > other Gammaproteobacteria > unclassified Gammaproteobacteria)
The steps and any description are KEGG's general ones. This genome's genes are matched to them by orthology.
Class: Metabolism > Lipid metabolism

## beta-Oxidation (module M00087, complete in this genome)
Step 1: Palmitoyl-CoA => trans-Hexadec-2-enoyl-CoA. Palmitoyl-CoA + FAD <=> trans-Hexadec-2-enoyl-CoA + FADH2 (R01279, EC 1.3.8.7, 1.3.8.8). Catalysed by acyl-CoA dehydrogenase: HDN1F_02230, HDN1F_12580, HDN1F_14600, HDN1F_19800, HDN1F_22070, HDN1F_33600, HDN1F_36650; long-chain-acyl-CoA dehydrogenase: fadE (HDN1F_17090), HDN1F_36400.
Step 2: trans-Hexadec-2-enoyl-CoA <=> (S)-3-Hydroxyhexadecanoyl-CoA. (S)-3-Hydroxyhexadecanoyl-CoA <=> trans-Hexadec-2-enoyl-CoA + H2O (R04738, EC 4.2.1.17). Catalysed by 3-hydroxyacyl-CoA dehydrogenase / enoyl-CoA hydratase / 3-hydroxybutyryl-CoA epimerase: HDN1F_30400; 3-hydroxyacyl-CoA dehydrogenase / enoyl-CoA hydratase / 3-hydroxybutyryl-CoA epimerase / enoyl-CoA isomerase: fadB (HDN1F_10070).
Step 3: (S)-3-Hydroxyhexadecanoyl-CoA <=> 3-Oxopalmitoyl-CoA. (S)-3-Hydroxyhexadecanoyl-CoA + NAD+ <=> 3-Oxopalmitoyl-CoA + NADH + H+ (R04737, EC 1.1.1.35). Catalysed by 3-hydroxyacyl-CoA dehydrogenase / enoyl-CoA hydratase / 3-hydroxybutyryl-CoA epimerase: HDN1F_30400; 3-hydroxyacyl-CoA dehydrogenase / enoyl-CoA hydratase / 3-hydroxybutyryl-CoA epimerase / enoyl-CoA isomerase: fadB.
Step 4: 3-Oxopalmitoyl-CoA <=> Tetradecanoyl-CoA + Acetyl-CoA. Tetradecanoyl-CoA + Acetyl-CoA <=> CoA + 3-Oxopalmitoyl-CoA (R03991, EC 2.3.1.16). Catalysed by acetyl-CoA acyltransferase: HDN1F_00460, HDN1F_02510, fadA (HDN1F_10080), HDN1F_27460.
Step 5: Tetradecanoyl-CoA => trans-Tetradec-2-enoyl-CoA. Tetradecanoyl-CoA + FAD <=> trans-Tetradec-2-enoyl-CoA + FADH2 (R03990, EC 1.3.8.7, 1.3.8.8). Catalysed by acyl-CoA dehydrogenase: HDN1F_02230, HDN1F_12580, HDN1F_14600, HDN1F_19800, HDN1F_22070, HDN1F_33600, HDN1F_36650; long-chain-acyl-CoA dehydrogenase: fadE, HDN1F_36400.
Step 6: trans-Tetradec-2-enoyl-CoA <=> (S)-3-Hydroxytetradecanoyl-CoA. (S)-3-Hydroxytetradecanoyl-CoA <=> trans-Tetradec-2-enoyl-CoA + H2O (R04740, EC 4.2.1.17). Catalysed by 3-hydroxyacyl-CoA dehydrogenase / enoyl-CoA hydratase / 3-hydroxybutyryl-CoA epimerase: HDN1F_30400; 3-hydroxyacyl-CoA dehydrogenase / enoyl-CoA hydratase / 3-hydroxybutyryl-CoA epimerase / enoyl-CoA isomerase: fadB.
Step 7: (S)-3-Hydroxytetradecanoyl-CoA <=> 3-Oxotetradecanoyl-CoA. (S)-3-Hydroxytetradecanoyl-CoA + NAD+ <=> 3-Oxotetradecanoyl-CoA + NADH (R04739, EC 1.1.1.35). Catalysed by 3-hydroxyacyl-CoA dehydrogenase / enoyl-CoA hydratase / 3-hydroxybutyryl-CoA epimerase: HDN1F_30400; 3-hydroxyacyl-CoA dehydrogenase / enoyl-CoA hydratase / 3-hydroxybutyryl-CoA epimerase / enoyl-CoA isomerase: fadB.
Step 8: 3-Oxotetradecanoyl-CoA <=> Lauroyl-CoA + Acetyl-CoA. Lauroyl-CoA + Acetyl-CoA <=> CoA + 3-Oxotetradecanoyl-CoA (R03858, EC 2.3.1.16). Catalysed by acetyl-CoA acyltransferase: HDN1F_00460, HDN1F_02510, fadA, HDN1F_27460.
Step 9: Lauroyl-CoA => 2-trans-Dodecenoyl-CoA. Lauroyl-CoA + FAD <=> 2-trans-Dodecenoyl-CoA + FADH2 (R03857, EC 1.3.8.7, 1.3.8.8). Catalysed by acyl-CoA dehydrogenase: HDN1F_02230, HDN1F_12580, HDN1F_14600, HDN1F_19800, HDN1F_22070, HDN1F_33600, HDN1F_36650; long-chain-acyl-CoA dehydrogenase: fadE, HDN1F_36400.
Step 10: 2-trans-Dodecenoyl-CoA <=> (S)-3-Hydroxydodecanoyl-CoA. (S)-3-Hydroxydodecanoyl-CoA <=> 2-trans-Dodecenoyl-CoA + H2O (R04170, EC 4.2.1.17). Catalysed by 3-hydroxyacyl-CoA dehydrogenase / enoyl-CoA hydratase / 3-hydroxybutyryl-CoA epimerase: HDN1F_30400; 3-hydroxyacyl-CoA dehydrogenase / enoyl-CoA hydratase / 3-hydroxybutyryl-CoA epimerase / enoyl-CoA isomerase: fadB.
Step 11: (S)-3-Hydroxydodecanoyl-CoA <=> 3-Oxododecanoyl-CoA. (S)-3-Hydroxydodecanoyl-CoA + NAD+ <=> 3-Oxododecanoyl-CoA + NADH + H+ (R04741, EC 1.1.1.35). Catalysed by 3-hydroxyacyl-CoA dehydrogenase / enoyl-CoA hydratase / 3-hydroxybutyryl-CoA epimerase: HDN1F_30400; 3-hydroxyacyl-CoA dehydrogenase / enoyl-CoA hydratase / 3-hydroxybutyryl-CoA epimerase / enoyl-CoA isomerase: fadB.
Step 12: 3-Oxododecanoyl-CoA <=> Decanoyl-CoA + Acetyl-CoA. Decanoyl-CoA + Acetyl-CoA <=> CoA + 3-Oxododecanoyl-CoA (R04742, EC 2.3.1.16). Catalysed by acetyl-CoA acyltransferase: HDN1F_00460, HDN1F_02510, fadA, HDN1F_27460.
Step 13: Decanoyl-CoA => trans-Dec-2-enoyl-CoA. Decanoyl-CoA + FAD <=> trans-Dec-2-enoyl-CoA + FADH2 (R04754, EC 1.3.8.7, 1.3.8.8). Catalysed by acyl-CoA dehydrogenase: HDN1F_02230, HDN1F_12580, HDN1F_14600, HDN1F_19800, HDN1F_22070, HDN1F_33600, HDN1F_36650; long-chain-acyl-CoA dehydrogenase: fadE, HDN1F_36400.
Step 14: trans-Dec-2-enoyl-CoA <=> (S)-Hydroxydecanoyl-CoA. (S)-Hydroxydecanoyl-CoA <=> trans-Dec-2-enoyl-CoA + H2O (R04744, EC 4.2.1.17). Catalysed by 3-hydroxyacyl-CoA dehydrogenase / enoyl-CoA hydratase / 3-hydroxybutyryl-CoA epimerase: HDN1F_30400; 3-hydroxyacyl-CoA dehydrogenase / enoyl-CoA hydratase / 3-hydroxybutyryl-CoA epimerase / enoyl-CoA isomerase: fadB.
Step 15: (S)-Hydroxydecanoyl-CoA <=> 3-Oxodecanoyl-CoA. Reaction R04743. No gene is listed for this step.
Step 16: 3-Oxodecanoyl-CoA <=> Octanoyl-CoA + Acetyl-CoA. Octanoyl-CoA + Acetyl-CoA <=> CoA + 3-Oxodecanoyl-CoA (R03778, EC 2.3.1.16). Catalysed by acetyl-CoA acyltransferase: HDN1F_00460, HDN1F_02510, fadA, HDN1F_27460.
Step 17: Octanoyl-CoA => trans-Oct-2-enoyl-CoA. Octanoyl-CoA + FAD <=> trans-Oct-2-enoyl-CoA + FADH2 (R03777, EC 1.3.8.7, 1.3.8.8). Catalysed by acyl-CoA dehydrogenase: HDN1F_02230, HDN1F_12580, HDN1F_14600, HDN1F_19800, HDN1F_22070, HDN1F_33600, HDN1F_36650; long-chain-acyl-CoA dehydrogenase: fadE, HDN1F_36400.
Step 18: trans-Oct-2-enoyl-CoA <=> (S)-3-Hydroxyoctanoyl-CoA. (S)-3-Hydroxyoctanoyl-CoA <=> trans-Oct-2-enoyl-CoA + H2O (R04746, EC 4.2.1.17). Catalysed by 3-hydroxyacyl-CoA dehydrogenase / enoyl-CoA hydratase / 3-hydroxybutyryl-CoA epimerase: HDN1F_30400; 3-hydroxyacyl-CoA dehydrogenase / enoyl-CoA hydratase / 3-hydroxybutyryl-CoA epimerase / enoyl-CoA isomerase: fadB.
Step 19: (S)-3-Hydroxyoctanoyl-CoA <=> 3-Oxooctanoyl-CoA. (S)-3-Hydroxyoctanoyl-CoA + NAD+ <=> 3-Oxooctanoyl-CoA + NADH + H+ (R04745, EC 1.1.1.35). Catalysed by 3-hydroxyacyl-CoA dehydrogenase / enoyl-CoA hydratase / 3-hydroxybutyryl-CoA epimerase: HDN1F_30400; 3-hydroxyacyl-CoA dehydrogenase / enoyl-CoA hydratase / 3-hydroxybutyryl-CoA epimerase / enoyl-CoA isomerase: fadB.
Step 20: 3-Oxooctanoyl-CoA <=> Hexanoyl-CoA + Acetyl-CoA. Hexanoyl-CoA + Acetyl-CoA <=> CoA + 3-Oxooctanoyl-CoA (R04747, EC 2.3.1.16). Catalysed by acetyl-CoA acyltransferase: HDN1F_00460, HDN1F_02510, fadA, HDN1F_27460.
Step 21: Hexanoyl-CoA => trans-Hex-2-enoyl-CoA. Hexanoyl-CoA + FAD <=> trans-Hex-2-enoyl-CoA + FADH2 (R04751, EC 1.3.8.7, 1.3.8.8). Catalysed by acyl-CoA dehydrogenase: HDN1F_02230, HDN1F_12580, HDN1F_14600, HDN1F_19800, HDN1F_22070, HDN1F_33600, HDN1F_36650; long-chain-acyl-CoA dehydrogenase: fadE, HDN1F_36400.
Step 22: trans-Hex-2-enoyl-CoA <=> (S)-Hydroxyhexanoyl-CoA. (S)-Hydroxyhexanoyl-CoA <=> trans-Hex-2-enoyl-CoA + H2O (R04749, EC 4.2.1.17). Catalysed by 3-hydroxyacyl-CoA dehydrogenase / enoyl-CoA hydratase / 3-hydroxybutyryl-CoA epimerase: HDN1F_30400; 3-hydroxyacyl-CoA dehydrogenase / enoyl-CoA hydratase / 3-hydroxybutyryl-CoA epimerase / enoyl-CoA isomerase: fadB.
Step 23: (S)-Hydroxyhexanoyl-CoA <=> 3-Oxohexanoyl-CoA. (S)-Hydroxyhexanoyl-CoA + NAD+ <=> 3-Oxohexanoyl-CoA + NADH + H+ (R04748, EC 1.1.1.35). Catalysed by 3-hydroxyacyl-CoA dehydrogenase / enoyl-CoA hydratase / 3-hydroxybutyryl-CoA epimerase: HDN1F_30400; 3-hydroxyacyl-CoA dehydrogenase / enoyl-CoA hydratase / 3-hydroxybutyryl-CoA epimerase / enoyl-CoA isomerase: fadB.
Step 24: 3-Oxohexanoyl-CoA <=> Butanoyl-CoA + Acetyl-CoA. Acetyl-CoA + Butanoyl-CoA <=> CoA + 3-Oxohexanoyl-CoA (R01177, EC 2.3.1.16, 2.3.1.9). Catalysed by acetyl-CoA C-acetyltransferase: HDN1F_09000, HDN1F_30390, HDN1F_32080, HDN1F_02510, HDN1F_27460; acetyl-CoA acyltransferase: HDN1F_00460, HDN1F_02510, fadA, HDN1F_27460.
Step 25: Butanoyl-CoA => Crotonoyl-CoA. Butanoyl-CoA + FAD <=> FADH2 + Crotonoyl-CoA (R01175, EC 1.3.8.7). Catalysed by acyl-CoA dehydrogenase: HDN1F_02230, HDN1F_12580, HDN1F_14600, HDN1F_19800, HDN1F_22070, HDN1F_33600, HDN1F_36650.
Step 26: Crotonoyl-CoA <=> (S)-3-Hydroxybutanoyl-CoA. (S)-3-Hydroxybutanoyl-CoA <=> Crotonoyl-CoA + H2O (R03026, EC 4.2.1.17). Catalysed by 3-hydroxyacyl-CoA dehydrogenase / enoyl-CoA hydratase / 3-hydroxybutyryl-CoA epimerase: HDN1F_30400; 3-hydroxyacyl-CoA dehydrogenase / enoyl-CoA hydratase / 3-hydroxybutyryl-CoA epimerase / enoyl-CoA isomerase: fadB.
Step 27: (S)-3-Hydroxybutanoyl-CoA <=> Acetoacetyl-CoA. (S)-3-Hydroxybutanoyl-CoA + NAD+ <=> Acetoacetyl-CoA + NADH + H+ (R01975, EC 1.1.1.35). Catalysed by 3-hydroxyacyl-CoA dehydrogenase / enoyl-CoA hydratase / 3-hydroxybutyryl-CoA epimerase: HDN1F_30400; 3-hydroxyacyl-CoA dehydrogenase / enoyl-CoA hydratase / 3-hydroxybutyryl-CoA epimerase / enoyl-CoA isomerase: fadB.
Step 28: Acetoacetyl-CoA <=> Acetyl-CoA. 2 Acetyl-CoA <=> CoA + Acetoacetyl-CoA (R00238, EC 2.3.1.16, 2.3.1.9). Catalysed by acetyl-CoA C-acetyltransferase: HDN1F_09000, HDN1F_30390, HDN1F_32080, HDN1F_02510, HDN1F_27460; acetyl-CoA acyltransferase: HDN1F_00460, HDN1F_02510, fadA, HDN1F_27460.

## Further reactions
- Hexadecanoic acid <=> Palmitoyl-CoA. ATP + Hexadecanoic acid + CoA <=> AMP + Palmitoyl-CoA + Diphosphate (R01280, EC 6.2.1.3). Catalysed by long-chain-fatty-acid---CoA ligase: HDN1F_15920, fadD2 (HDN1F_33720).
- (S)-3-Hydroxybutanoyl-CoA <=> (R)-3-Hydroxybutanoyl-CoA (R03276, EC 5.1.2.3). Catalysed by 3-hydroxyacyl-CoA dehydrogenase / enoyl-CoA hydratase / 3-hydroxybutyryl-CoA epimerase: HDN1F_30400; 3-hydroxyacyl-CoA dehydrogenase / enoyl-CoA hydratase / 3-hydroxybutyryl-CoA epimerase / enoyl-CoA isomerase: fadB.
- Glutaryl-CoA => Crotonoyl-CoA. Glutaryl-CoA + FAD <=> FADH2 + Crotonoyl-CoA + CO2 (R02487, EC 1.3.8.6). Catalysed by glutaryl-CoA dehydrogenase: gcdH (HDN1F_31870).
- cis,cis-3,6-Dodecadienoyl-CoA <=> trans,cis-Lauro-2,6-dienoyl-CoA (R04756, EC 5.3.3.8). Catalysed by 3-hydroxyacyl-CoA dehydrogenase / enoyl-CoA hydratase / 3-hydroxybutyryl-CoA epimerase / enoyl-CoA isomerase: fadB.
- Primary alcohol <=> Aldehyde. Primary alcohol + NAD+ <=> Aldehyde + NADH + H+ (R00623, EC 1.1.1.1). Catalysed by alcohol dehydrogenase: HDN1F_20690; S-(hydroxymethyl)glutathione dehydrogenase / alcohol dehydrogenase: adhC (HDN1F_08500).
- Aldehyde <=> Fatty acid. Aldehyde + NAD+ + H2O <=> Fatty acid + NADH + H+ (R00631, EC 1.2.1.3). Catalysed by aldehyde dehydrogenase (NAD+): HDN1F_26850.
- Fatty acid => omega-Hydroxy fatty acid. Fatty acid + Oxygen + 2 Reduced rubredoxin + 2 H+ <=> omega-Hydroxy fatty acid + 2 Oxidized rubredoxin + H2O (R01347, EC 1.14.15.3). Catalysed by alkane 1-monooxygenase: alkM (HDN1F_04190).
- Oxidized rubredoxin => Reduced rubredoxin. 2 Reduced rubredoxin + NAD+ + H+ <=> 2 Oxidized rubredoxin + NADH (R02000, EC 1.18.1.3). Catalysed by 3-phenylpropionate/trans-cinnamate dioxygenase ferredoxin reductase component: HDN1F_17570, HDN1F_19700.
- Reduced rubredoxin + Alkane => Primary alcohol + Oxidized rubredoxin. Alkane + 2 Reduced rubredoxin + Oxygen + 2 H+ <=> 2 Oxidized rubredoxin + Primary alcohol + H2O (R02281, EC 1.14.15.3). Catalysed by alkane 1-monooxygenase: alkM.

## Modules complete in this genome
- beta-Oxidation, acyl-CoA synthesis (M00086)
- beta-Oxidation (M00087)
